RNA processing > RNA modification > tRNA maturation > tRNA methylation > TRM9-TRM112 tRNA uridine-methyltransferase complex
Lotus japonicus, MapMan bin assignment (MapMan store resource 543)

Identifier: 16.2.4.12.4
Parent bin: RNA processing > RNA modification > tRNA maturation > tRNA methylation
Child terms with annotated genes: RNA processing > RNA modification > tRNA maturation > tRNA methylation > TRM9-TRM112 tRNA uridine-methyltransferase complex > component TRM9 (1); RNA processing > RNA modification > tRNA maturation > tRNA methylation > TRM9-TRM112 tRNA uridine-methyltransferase complex > component TRM112 (1)

RNA processing > RNA modification > tRNA maturation > tRNA methylation > TRM9-TRM112 tRNA uridine-methyltransferase complex > component TRM9 (1):
- lotjagi1g1v0248000

RNA processing > RNA modification > tRNA maturation > tRNA methylation > TRM9-TRM112 tRNA uridine-methyltransferase complex > component TRM112 (1):
- lotjagi2g1v0197900
